Type IVB secretion/DNA transfer system in Wenyingzhuangia fucanilytica CZ1127

Genome GCF_001697185.1 (Bacteroidota); 1 of 7 orthologous groups present.

- DotG, Type IVB secretion/DNA transfer system protein DotG/IcmE, contains pentapeptide repeats (COG1357): AXE80_RS02625 (WP_068824349.1, 188 aa), AXE80_RS05755 (WP_068825304.1, 306 aa)
Not found in this genome: DotC (COG6034), DotD (COG6035), DotE (COG6036), DotF (COG6037), DotH (COG6038), DotN (COG6039)
